Organism: Ceuthmochares aereus. Proteins placed by automatic annotation (unreviewed entries).

Sub-pathway: phosphatidylcholine from phosphocholine
Step 1 of 2: choline-phosphate cytidylyltransferase (EC 2.7.7.15). Genes: Pcyt1b (CEUAER_R10757, A0A7L4JVY1), Pcyt1a (CEUAER_R04342, A0A7L4K6S7)
  phosphocholine + CTP + H(+) = CDP-choline + diphosphate [RHEA:18997]

Not placed at a step:
Other members. Genes: Pemt (CEUAER_R09758, A0A7L4K2P5)

Pathway: phosphatidylcholine biosynthesis (phospholipid metabolism) in Ceuthmochares aereus.
